Disease: Familial Horizontal Gaze Palsy with Progressive Scoliosis, 2
Species: Mus musculus
Database: Rat Genome Database disease ontology annotations
Description: HGPPS2 is caused by homozygous mutation in the DCC gene on chromosome 18q21. (OMIM)
Identifier: DOID:9001668
Synonyms: GAZE PALSY, FAMILIAL HORIZONTAL, WITH PROGRESSIVE SCOLIOSIS 2, WITH IMPAIRED INTELLECTUAL DEVELOPMENT; HGPPS2
Parent terms: is a Familial Horizontal Gaze Palsy with Progressive Scoliosis
Evidence codes: ISO sequence orthology

Genes annotated directly (1):
- Dcc (DCC netrin 1 receptor): ISO from OMIM; ISO from ClinVar PMID:25741868
